Psolitum (Penicillium-GEMs): fumigaclavine biosynthesis
Organism: Penicillium solitum
3 reactions and 8 genes.
The model file names no subsystems; reactions are grouped by the subsystem or pathway that their identifiers have in BiGG, VMH, KEGG or MetaCyc, so a group may be only a fragment of its pathway.

1. fumigaclavine B acetylase
   fumigaclavine B + acetyl-CoA → fumigaclavine A + coenzyme A  (CCO-CYTOSOL)
   Genes: PENSP10T00000007416 or PENSP10T00000008782

2. no name ENZRXN-17726
   dimethylallyl diphosphate + fumigaclavine A → diphosphate + fumigaclavine C  (CCO-CYTOSOL)
   Genes: PENSP10T00000004132

3. no name ENZRXN-20490
   NADPH + chanoclavine-I aldehyde + H+ → NADP+ + dihydrochanoclavine-I aldehyde  (CCO-CYTOSOL)
   Genes: PENSP10T00000001463 or PENSP10T00000003456 or PENSP10T00000008249 or PENSP10T00000009485 or PENSP10T00000010607